Znf652
Organism: Mus musculus (translated from human by orthology)
Identifier: Q5DU09
Protein name: Zinc finger protein 652

Regulation collected from pathway and interaction resources:
Cbfa2t3 inhibits Znf652 [HPRD, Lit-BM-17, SIGNOR, SPIKE; PMID 16966434, 20116376, 17145710]
Erbb4 (Receptor tyrosine-protein kinase erbB-4) inhibits Znf652 [SPIKE; PMID 16815842]
Cbfa2t3 represses transcription of Znf652 [TRRUST; PMID 20116376]
Foxp3 (Forkhead box protein P3) regulates transcription of Znf652 [HTRIdb; PMID 20554955]
Binding partners, no direction known: Cbfa2t2 [HPRD, SPIKE; PMID 16966434, 17145710]; Runx1t1 [HPRD, SPIKE; PMID 16966434, 17145710]